Organism: Tarenaya hassleriana
Source: MapMan bin assignment (PLAZA 5.0)

Genes assigned to this bin (1):
- THA.LOC104813907

MapMan bin: Cell cycle organisation > organelle division > plastid division > peptidoglycan system > GlcNAc:UDP-N-acetylmuramic acid pentapeptide-PP-undecaprenol formation > enzyme MurG
Identifier: 13.6.1.8.3.2
Parent bin: Cell cycle organisation > organelle division > plastid division > peptidoglycan system > GlcNAc:UDP-N-acetylmuramic acid pentapeptide-PP-undecaprenol formation
